MapMan bin: Lipid metabolism > glycerolipid biosynthesis > phosphatidate > plastidial phosphatidate biosynthesis > glycerol-3-phosphate acyltransferase (ATS1)
Species: Aquilegia oxysepala
Database: MapMan bin assignment (PLAZA 5.0)
Identifier: 5.2.1.1.2
Parent bin: Lipid metabolism > glycerolipid biosynthesis > phosphatidate > plastidial phosphatidate biosynthesis

Genes assigned to this bin (1):
- Aqoxy3G02176
